Inositol phosphate metabolism in Sandaracinobacteroides hominis
Subsystem of 2780086.3 (emmamglass/ProbioticsAndWomensHealth), a genome-scale metabolic model of Sandaracinobacteroides hominis. It holds 7 reactions and 10 genes.
The model file names no subsystems; reactions are grouped by the subsystem or pathway that their identifiers have in BiGG, VMH, KEGG or MetaCyc, so a group may be only a fragment of its pathway.
The model names genes by KEGG entries, such as sanw:G7063_11055. These are probably homologs, not this organism's own genes.

reaction | equation | compartment | EC | gene rule | PMID
scyllo-inositol:NADP+ oxidoreductase | scyllo-Inositol + NADP <-> 2-Inosose + NADPH + H+ | cytosol | 1.1.1.-, 1.1.1.371 | sanw:G7063_11055 | -
2,4,6/3,5-Pentahydroxycyclohexanone hydro-lyase | 2-Inosose -> DKDI + H2O | cytosol | 4.2.1.44 | baml:BAM5036_3594 or ctet:BN906_00538 | -
Ctp:1L-Myo-Inositol 1-Phosphate Cytidylyltransferase | CTP + Inositol 3-phosphate <-> 5'-O-{[({[(1R,2S,3R,4R,5S,6S)-2,3,4,5,6-pentahydroxycyclohexyl]oxy}phosphinato)oxy]phosphinato}cytidine + PPi | cytosol | 2.7.7.74 | barc:AOA65_0707 or sand:H3309_10530 | -
1D-myo-Inositol 4-phosphate phosphohydrolase | Inositol 4-phosphate + H2O -> L-Inositol + Phosphate | cytosol | 3.1.3.25 | sand:H3309_03155 or hne:HNE_1365 or sand:H3309_12720 | -
1D-myo-Inositol 1-phosphate phosphohydrolase | Inositol 1-phosphate + H2O -> Phosphate + L-Inositol | cytosol | 3.1.3.25 | sand:H3309_03155 or hne:HNE_1365 or sand:H3309_12720 | -
D-Chiro-Inositol:Nad+ Oxidoreductase | (+)-chiro-inositol + NAD <-> (2R,3R,4S,5S,6R)-2,3,4,5,6-pentahydroxycyclohexanone + NADH + H+ | cytosol | 1.1.1.18, 1.1.1.369 | splm:BXU08_06835 | -
Myo-Inositol-Hexaphosphate 3-Phosphohydrolase | Phytate + H2O <-> Inositol 1,2,4,5,6-pentakisphosphate + Phosphate | cytosol | 3.1.3.62, 3.1.3.8 | spkc:KC8_10230 | -